L-valine biosynthesis in Roseobacter denitrificans OCh 114

Class: Amino-acid biosynthesis. Proteins placed by automatic annotation (unreviewed entries).

Sub-pathway: L-valine from pyruvate
Step 1 of 4: acetolactate synthase (EC 2.2.1.6). Genes: ilvN (RD1_2813, Q165K2), ilvB (RD1_2812, Q165K3)
  2 pyruvate + H(+) = (2S)-2-acetolactate + CO2 [RHEA:25249]
Step 3 of 4: dihydroxy-acid dehydratase (EC 4.2.1.9). Genes: ilvD (RD1_0332, Q16D87)
  (2R,3R)-2,3-dihydroxy-3-methylpentanoate = (S)-3-methyl-2-oxopentanoate + H2O [RHEA:27694]
  (2R)-2,3-dihydroxy-3-methylbutanoate = 3-methyl-2-oxobutanoate + H2O [RHEA:24809]
Step 4 of 4: branched-chain-amino-acid transaminase (EC 2.6.1.42). Genes: ilvE (RD1_0553, Q16CN5)
  L-valine + 2-oxoglutarate = 3-methyl-2-oxobutanoate + L-glutamate [RHEA:24813]
  L-isoleucine + 2-oxoglutarate = (S)-3-methyl-2-oxopentanoate + L-glutamate [RHEA:24801]
  L-leucine + 2-oxoglutarate = 4-methyl-2-oxopentanoate + L-glutamate [RHEA:18321]
